Yersinia pestis CO92: enzymatic reactions outside pathways, EC 1.17

Source: YPES214092Cyc

Reactions:
- dimethylallyl diphosphate + NAD(P)+ + H2O <=> 1-hydroxy-2-methyl-2-(E)-butenyl 4-diphosphate + NAD(P)H + H+ (EC 1.17.1.2; RXN0-884)
   enzyme: 4-hydroxy-3-methylbut-2-enyl diphosphate reductase, encoded by ispH (YPO0477)
- isopentenyl diphosphate + NAD(P)+ + H2O <=> 1-hydroxy-2-methyl-2-(E)-butenyl 4-diphosphate + NAD(P)H + H+ (EC 1.17.1.2; ISPH2-RXN)
   enzyme: 4-hydroxy-3-methylbut-2-enyl diphosphate reductase, encoded by ispH (YPO0477)
- a 2'-deoxyribonucleoside 5'-triphosphate + an oxidized thioredoxin + H2O <=> a ribonucleoside triphosphate + a reduced thioredoxin (EC 1.17.4.2; 1.17.4.2-RXN)
   enzyme: anaerobic ribonucleoside triphosphate reductase, encoded by nrdD (YPO3454)
- 1-hydroxy-2-methyl-2-(E)-butenyl 4-diphosphate + 2 oxidized ferredoxin [iron-sulfur] cluster + H2O <=> 2-C-methyl-D-erythritol-2,4-cyclodiphosphate + 2 reduced ferredoxin [iron-sulfur] cluster + H+ (EC 1.17.7.1; RXN0-882)
   enzyme: 4-hydroxy-3-methylbut-2-en-1-yl diphosphate synthase, encoded by ispG (YPO2879)
- a 2'-deoxyribonucleoside 5'-diphosphate + an oxidized thioredoxin + H2O <=> a ribonucleoside diphosphate + a reduced thioredoxin (EC 1.17.4.1; RIBONUCLEOSIDE-DIP-REDUCTI-RXN)
   enzyme: ribonucleotide-diphosphate reductase subunit alpha, encoded by nrdE (YPO2649), nrdA (YPO1214)
   enzyme: ribonucleotide-diphosphate reductase subunit beta, encoded by nrdF (YPO2648), nrdB (YPO1213)
